Prephenate biosynthesis in Campylobacter sputorum subsp. sputorum

Class: Metabolic intermediate biosynthesis. Proteins placed by automatic annotation (unreviewed entries).

Sub-pathway: prephenate from chorismate
Step 1 of 1: chorismate mutase (EC 5.4.99.5); prephenate dehydratase (EC 4.2.1.51). Genes: pheA (NCTC12475_00763, A0A381DIR6)
  chorismate = prephenate [RHEA:13897]
  prephenate + H(+) = 3-phenylpyruvate + CO2 + H2O [RHEA:21648]
